Cell wall organisation > cellulose > cellulose synthase complex (CSC) > microtubule-dependent CSC insertion > microtubule-interacting protein (CC)
Carica papaya, MapMan bin assignment (PLAZA 5.0)

Identifier: 21.1.1.4.1
Parent bin: Cell wall organisation > cellulose > cellulose synthase complex (CSC) > microtubule-dependent CSC insertion

Genes assigned to this bin (2):
- Cpa.g.sc49.34
- Cpa.g.sc55.139
